A KEGG organism pathway
Organism: Terasakiella halodenitrificans LRMN1-isolate (Prokaryotes > Bacteria > Alphaproteobacteria > Rhodospirillales)
Genes are placed on KEGG's reference pathway by orthology. The organism may not use every step.
Only part of this genome's gene assignments is listed here.

Reaction sequence 1
(1) L-Proline => (S)-1-Pyrroline-5-carboxylate. L-Proline + Quinone <=> (S)-1-Pyrroline-5-carboxylate + Hydroquinone (R01253, EC 1.5.5.2). Catalysed by RHH-type transcriptional regulator, proline utilization regulon repressor / proline dehydrogenase / delta 1-pyrroline-5-carboxylate dehydrogenase: putA (ACNI26_06315).
(2) (S)-1-Pyrroline-5-carboxylate <=> L-Glutamate 5-semialdehyde. L-Glutamate 5-semialdehyde <=> (S)-1-Pyrroline-5-carboxylate + H2O (R03314). Non-enzymatic.
(3) L-Glutamate 5-semialdehyde => L-Glutamate. L-Glutamate 5-semialdehyde + NADP+ + H2O <=> L-Glutamate + NADPH + H+ (R13148, EC 1.2.1.88). Catalysed by RHH-type transcriptional regulator, proline utilization regulon repressor / proline dehydrogenase / delta 1-pyrroline-5-carboxylate dehydrogenase: putA.

Further reactions
  L-Glutamate 5-semialdehyde => L-Glutamate. L-Glutamate 5-semialdehyde + NAD+ + H2O <=> L-Glutamate + NADH + H+ (R00245, EC 1.2.1.88). Catalysed by RHH-type transcriptional regulator, proline utilization regulon repressor / proline dehydrogenase / delta 1-pyrroline-5-carboxylate dehydrogenase: putA.
  (S)-1-Pyrroline-5-carboxylate => L-Glutamate. (S)-1-Pyrroline-5-carboxylate + NAD+ + 2 H2O <=> L-Glutamate + NADH + H+ (R00707, EC 1.2.1.88). Catalysed by RHH-type transcriptional regulator, proline utilization regulon repressor / proline dehydrogenase / delta 1-pyrroline-5-carboxylate dehydrogenase: putA.
  L-4-Hydroxyglutamate semialdehyde => L-erythro-4-Hydroxyglutamate. L-erythro-4-Hydroxyglutamate + NADH + H+ <=> L-4-Hydroxyglutamate semialdehyde + NAD+ + H2O (R05051, EC 1.2.1.88). Catalysed by RHH-type transcriptional regulator, proline utilization regulon repressor / proline dehydrogenase / delta 1-pyrroline-5-carboxylate dehydrogenase: putA.
  L-1-Pyrroline-3-hydroxy-5-carboxylate => L-erythro-4-Hydroxyglutamate. L-1-Pyrroline-3-hydroxy-5-carboxylate + NAD+ + 2 H2O <=> L-erythro-4-Hydroxyglutamate + NADH + H+ (R04444, EC 1.2.1.88). Catalysed by RHH-type transcriptional regulator, proline utilization regulon repressor / proline dehydrogenase / delta 1-pyrroline-5-carboxylate dehydrogenase: putA.
  L-1-Pyrroline-3-hydroxy-5-carboxylate => L-erythro-4-Hydroxyglutamate. L-1-Pyrroline-3-hydroxy-5-carboxylate + NADP+ + 2 H2O <=> L-erythro-4-Hydroxyglutamate + NADPH + H+ (R04445, EC 1.2.1.88). Catalysed by RHH-type transcriptional regulator, proline utilization regulon repressor / proline dehydrogenase / delta 1-pyrroline-5-carboxylate dehydrogenase: putA.

The pathway described above: Arginine and proline metabolism - Terasakiella halodenitrificans LRMN1-isolate
KEGG pathway thaf00330
Class: Metabolism > Amino acid metabolism

Modules complete in this genome
  Proline degradation, proline => glutamate (M00970)
